# Coenzyme metabolism > coenzyme A biosynthesis > pantothenate kinase

Organism: Oryza sativa Japonica Group
Source: MapMan bin assignment (MapMan store resource 541)

Genes assigned to this bin (2):
- LOC4347680 (pantothenate kinase 2-like)
- LOC4340439 (pantothenate kinase 1-like)

Identifier: 7.4.2
Parent bin: Coenzyme metabolism > coenzyme A biosynthesis
